Alanine, aspartate and glutamate metabolism - Cherax quadricarinatus (Australian red claw crayfish)
KEGG pathway cqd00250
Organism: Cherax quadricarinatus (Australian red claw crayfish) (Eukaryotes > Animals > other Arthropods > Crustaceans)
Derived from the reference map by orthology, which does not show that the pathway is active here.
Class: Metabolism > Amino acid metabolism

## GABA (gamma-Aminobutyrate) shunt (module M00027, partly present)
Step 1: L-Glutamate => 4-Aminobutanoate. L-Glutamate <=> 4-Aminobutanoate + CO2 (R00261, EC 4.1.1.15). Catalysed by glutamate decarboxylase: Gad1 (138854315).
Step 2: 4-Aminobutanoate <=> Succinate semialdehyde. Reaction R01648 or R10178. No gene is listed for this step.
Step 3: Succinate semialdehyde => Succinate. Succinate semialdehyde + NAD+ + H2O <=> Succinate + NADH + H+ (R00713, EC 1.2.1.24). Catalysed by succinate-semialdehyde dehydrogenase: 128686356.

## Further reactions
- L-Glutamate <=> Ammonia + 2-Oxoglutarate. L-Glutamate + NAD+ + H2O <=> 2-Oxoglutarate + Ammonia + NADH + H+ (R00243, EC 1.4.1.3). Catalysed by glutamate dehydrogenase (NAD(P)+): Gdh (128696808).
- L-Glutamine + 2-Oxoglutarate => L-Glutamate. 2 L-Glutamate + NAD+ <=> L-Glutamine + 2-Oxoglutarate + NADH + H+ (R00093, EC 1.4.1.14). Catalysed by glutamate synthase (NADH): 128704206.
- L-Glutamate <=> Ammonia + 2-Oxoglutarate. L-Glutamate + NADP+ + H2O <=> 2-Oxoglutarate + Ammonia + NADPH + H+ (R00248, EC 1.4.1.3). Catalysed by glutamate dehydrogenase (NAD(P)+): Gdh.
- L-Glutamate => L-Glutamine. ATP + L-Glutamate + Ammonia <=> ADP + Orthophosphate + L-Glutamine (R00253, EC 6.3.1.2). Catalysed by glutamine synthetase: 128688391, 128688399, 128688416, 138850935.
- 2-Oxoglutaramate => 2-Oxoglutarate. 2-Oxoglutaramate + H2O <=> 2-Oxoglutarate + Ammonia (R00269, EC 3.5.1.3). Catalysed by omega-amidase: 128697941.
- L-Glutamine => D-Glucosamine 6-phosphate. L-Glutamine + D-Fructose 6-phosphate <=> L-Glutamate + D-Glucosamine 6-phosphate (R00768, EC 2.6.1.16). Catalysed by glutamine---fructose-6-phosphate transaminase (isomerizing): 128699340.
- L-Glutamine => 5-Phosphoribosylamine. 5-Phosphoribosylamine + Diphosphate + L-Glutamate <=> L-Glutamine + 5-Phospho-alpha-D-ribose 1-diphosphate + H2O (R01072, EC 2.4.2.14). Catalysed by amidophosphoribosyltransferase: Prat2 (128688412).
- (S)-1-Pyrroline-5-carboxylate <=> L-Glutamate. (S)-1-Pyrroline-5-carboxylate + NAD+ + 2 H2O <=> L-Glutamate + NADH + H+ (R00707, EC 1.2.1.88). Catalysed by 1-pyrroline-5-carboxylate dehydrogenase: P5CDh1 (128686296).
- (S)-1-Pyrroline-5-carboxylate <=> L-Glutamate. (S)-1-Pyrroline-5-carboxylate + NADP+ + 2 H2O <=> L-Glutamate + NADPH + H+ (R00708, EC 1.2.1.88). Catalysed by 1-pyrroline-5-carboxylate dehydrogenase: P5CDh1.
- L-Alanine <=> Pyruvate. L-Alanine + 2-Oxoglutarate <=> Pyruvate + L-Glutamate (R00258, EC 2.6.1.2). Catalysed by alanine transaminase: 128692641.
- L-Alanine => Pyruvate. L-Alanine + Glyoxylate <=> Pyruvate + Glycine (R00369, EC 2.6.1.44). Catalysed by alanine-glyoxylate transaminase / serine-glyoxylate transaminase / serine-pyruvate transaminase: Agxt (128696343).
- 2-Oxosuccinamate => Oxaloacetate. 2-Oxosuccinamate + H2O <=> Oxaloacetate + Ammonia (R00348, EC 3.5.1.3). Catalysed by omega-amidase: 128697941.
- L-Aspartate <=> Oxaloacetate. L-Aspartate + 2-Oxoglutarate <=> Oxaloacetate + L-Glutamate (R00355, EC 2.6.1.1). Catalysed by aspartate aminotransferase, cytoplasmic: Got1 (128685752).
- D-Aspartate => Oxaloacetate. D-Aspartate + H2O + Oxygen <=> Oxaloacetate + Ammonia + Hydrogen peroxide (R00359, EC 1.4.3.1). Catalysed by D-aspartate oxidase: 128692609, 128692686.
- L-Aspartate => N6-(1,2-Dicarboxyethyl)-AMP. GTP + IMP + L-Aspartate <=> GDP + Orthophosphate + N6-(1,2-Dicarboxyethyl)-AMP (R01135, EC 6.3.4.4). Catalysed by adenylosuccinate synthase: Adss (128703203), 128706265.
- N6-(1,2-Dicarboxyethyl)-AMP => Fumarate. N6-(1,2-Dicarboxyethyl)-AMP <=> Fumarate + AMP (R01083, EC 4.3.2.2). Catalysed by adenylosuccinate lyase: 128686425, 138851032.
- L-Aspartate => N-(L-Arginino)succinate. ATP + L-Citrulline + L-Aspartate <=> AMP + Diphosphate + N-(L-Arginino)succinate (R01954, EC 6.3.4.5). Catalysed by argininosuccinate synthase: Ass (128705003).
- N-(L-Arginino)succinate => Fumarate. N-(L-Arginino)succinate <=> Fumarate + L-Arginine (R01086, EC 4.3.2.1). Catalysed by argininosuccinate lyase: Argl (128696890).
